MapMan bin: Lipid metabolism > phytosterol biosynthesis > phytosterol esterification > acyl-CoA:cholesterol acyltransferase
Species: Populus trichocarpa
Database: MapMan bin assignment (PLAZA 5.0)
Identifier: 5.5.4.2
Parent bin: Lipid metabolism > phytosterol biosynthesis > phytosterol esterification

Genes assigned to this bin (10):
- LOC7455838 (acyl-CoA--sterol O-acyltransferase 1)
- LOC7471477 (probable long-chain-alcohol O-fatty-acyltransferase 5)
- LOC7458495 (acyl-CoA--sterol O-acyltransferase 1)
- LOC7455839 (acyl-CoA--sterol O-acyltransferase 1)
- LOC7463665 (probable long-chain-alcohol O-fatty-acyltransferase 3)
- LOC7479326 (acyl-CoA--sterol O-acyltransferase 1)
- LOC7467358 (acyl-CoA--sterol O-acyltransferase 1)
- LOC7480057 (acyl-CoA--sterol O-acyltransferase 1)
- LOC7482313 (acyl-CoA--sterol O-acyltransferase 1)
- LOC7482314 (acyl-CoA--sterol O-acyltransferase 1)
